Chorismate biosynthesis in Porphyromonas levii

Class: Metabolic intermediate biosynthesis. Proteins placed by automatic annotation (unreviewed entries).

Sub-pathway: chorismate from D-erythrose 4-phosphate and phosphoenolpyruvate
Step 3 of 7: 3-dehydroquinate dehydratase (EC 4.2.1.10). Genes: aroQ (E4P47_00100, A0A4Y8WS08)
  3-dehydroquinate = 3-dehydroshikimate + H2O [RHEA:21096]
Step 5 of 7: shikimate kinase (EC 2.7.1.71). Genes: aroK (E4P47_01935, A0A4Y8WRM6)
  shikimate + ATP = 3-phosphoshikimate + ADP + H(+) [RHEA:13121]
Step 7 of 7: chorismate synthase (EC 4.2.3.5). Genes: aroC (E4P47_02095, A0A4Y8WRJ9)
  5-O-(1-carboxyvinyl)-3-phosphoshikimate = chorismate + phosphate [RHEA:21020]
